AGORA2 Bifidobacterium adolescentis ERR1022366: Tryptophan metabolism
Organism: Bifidobacterium adolescentis ERR1022366
6 reactions and 5 genes.

- chorismate + L-glutamine → anthranilate + L-glutamate + H+ + Pyruvate in the cytosol. anthranilate synthase (EC 4.1.3.27), encoded by ERR1022366.contigs.RAST.CDS.841 and ERR1022366.contigs.RAST.CDS.1664.
- anthranilate + 5-Phospho-alpha-D-ribose 1-diphosphate → Diphosphate + N-(5-Phospho-D-ribosyl)anthranilate in the cytosol. anthranilate phosphoribosyltransferase (EC 2.4.2.18), encoded by ERR1022366.contigs.RAST.CDS.761.
- chorismate + Ammonium → anthranilate + H2O + H+ + Pyruvate in the cytosol. anthranilate synthase 2 (EC 4.1.3.27), encoded by ERR1022366.contigs.RAST.CDS.841 and ERR1022366.contigs.RAST.CDS.1664.
- C-(3-Indolyl)-glycerol 3-phosphate + L-serine → Glyceraldehyde 3-phosphate + H2O + L-tryptophan in the cytosol. tryptophan synthase (indoleglycerol phosphate) (EC 4.2.1.20), encoded by ERR1022366.contigs.RAST.CDS.1666 and ERR1022366.contigs.RAST.CDS.1665.
- C-(3-Indolyl)-glycerol 3-phosphate ⇌ Glyceraldehyde 3-phosphate + Indole in the cytosol. (1S,2R)-1-C-(indol-3-yl)glycerol 3-phosphate (EC 4.2.1.20), encoded by ERR1022366.contigs.RAST.CDS.1665 and ERR1022366.contigs.RAST.CDS.1666.
- Indole + L-serine → H2O + L-tryptophan in the cytosol. tryptophan synthase (indole) (EC 4.2.1.122, 4.2.1.20), encoded by ERR1022366.contigs.RAST.CDS.1666 and ERR1022366.contigs.RAST.CDS.1665.